Pathway: Glycolysis / Gluconeogenesis - Streptomyces profundus
KEGG pathway sprf00010
Organism: Streptomyces profundus (Prokaryotes > Bacteria > Actinomycetota > Streptomyces)
Derived from the reference map by orthology, which does not show that the pathway is active here.
Class: Metabolism > Carbohydrate metabolism

Glycolysis is the process of converting glucose into pyruvate and generating small amounts of ATP (energy) and NADH (reducing power). It is a central pathway that produces important precursor metabolites: six-carbon compounds of glucose-6P and fructose-6P and three-carbon compounds of glycerone-P, glyceraldehyde-3P, glycerate-3P, phosphoenolpyruvate, and pyruvate. Acetyl-CoA, another important precursor metabolite, is produced by oxidative decarboxylation of pyruvate. When the enzyme genes of this pathway are examined in completely sequenced genomes, the reaction steps of three-carbon compounds from glycerone-P to pyruvate form a conserved core module, which is found in almost all organisms and which sometimes contains operon structures in bacterial genomes. Gluconeogenesis is a synthesis pathway of glucose from noncarbohydrate precursors. It is essentially a reversal of glycolysis with minor variations of alternative paths.

Pyruvate oxidation, pyruvate => acetyl-CoA (module M00307, complete in this genome)
(1) Pyruvate + Thiamin diphosphate => 2-(alpha-Hydroxyethyl)thiamine diphosphate. Pyruvate + Thiamin diphosphate <=> 2-(alpha-Hydroxyethyl)thiamine diphosphate + CO2 (R00014, EC 1.2.4.1). Catalysed by pyruvate dehydrogenase E1 component: aceE (K4G22_22805), K4G22_30250.
(2) 2-(alpha-Hydroxyethyl)thiamine diphosphate + Enzyme N6-(lipoyl)lysine <=> [Dihydrolipoyllysine-residue acetyltransferase] S-acetyldihydrolipoyllysine + Thiamin diphosphate (R03270, EC 1.2.4.1). Catalysed by pyruvate dehydrogenase E1 component: aceE, K4G22_30250.
(3) [Dihydrolipoyllysine-residue acetyltransferase] S-acetyldihydrolipoyllysine <=> Acetyl-CoA + Enzyme N6-(dihydrolipoyl)lysine. Acetyl-CoA + Enzyme N6-(dihydrolipoyl)lysine <=> CoA + [Dihydrolipoyllysine-residue acetyltransferase] S-acetyldihydrolipoyllysine (R02569, EC 2.3.1.12). Catalysed by pyruvate dehydrogenase E2 component (dihydrolipoyllysine-residue acetyltransferase): sucB (K4G22_05580).
- Alternative to steps 1-3: Pyruvate => Acetyl-CoA. Pyruvate + CoA + NAD+ <=> Acetyl-CoA + CO2 + NADH + H+ (R00209, EC 1.2.1.104). Catalysed by pyruvate dehydrogenase E1 component: aceE, K4G22_30250; dihydrolipoyl dehydrogenase: lpdA (K4G22_05575), lpdA (K4G22_16400); pyruvate dehydrogenase E2 component (dihydrolipoyllysine-residue acetyltransferase): sucB. Alternatively: 2 Reduced ferredoxin + Acetyl-CoA + CO2 + 2 H+ <=> 2 Oxidized ferredoxin + Pyruvate + CoA (R01196, EC 1.2.7.11). Catalysed by 2-oxoglutarate/2-oxoacid ferredoxin oxidoreductase subunit alpha: K4G22_11465; 2-oxoglutarate/2-oxoacid ferredoxin oxidoreductase subunit beta: K4G22_11470.
(4) Enzyme N6-(dihydrolipoyl)lysine <=> Enzyme N6-(lipoyl)lysine. Enzyme N6-(dihydrolipoyl)lysine + NAD+ <=> Enzyme N6-(lipoyl)lysine + NADH + H+ (R07618, EC 1.8.1.4). Catalysed by dihydrolipoyl dehydrogenase: lpdA.

Glycolysis (Embden-Meyerhof pathway), glucose => pyruvate (module M00001, partly present)
(1) alpha-D-Glucose => alpha-D-Glucose 6-phosphate. ATP + alpha-D-Glucose <=> ADP + alpha-D-Glucose 6-phosphate (R01786, EC 2.7.1.2). Catalysed by glucokinase: K4G22_00180, K4G22_05405, K4G22_17020, K4G22_25445.
(2) alpha-D-Glucose 6-phosphate <=> D-Fructose 6-phosphate (R13199, EC 5.3.1.9). Catalysed by glucose-6-phosphate isomerase: pgi (K4G22_04545).
(3) D-Fructose 6-phosphate => D-Fructose 1,6-bisphosphate. ATP + D-Fructose 6-phosphate <=> ADP + D-Fructose 1,6-bisphosphate (R00756, EC 2.7.1.11). Catalysed by ATP-dependent phosphofructokinase / diphosphate-dependent phosphofructokinase: K4G22_06960.
(4) D-Fructose 1,6-bisphosphate <=> Glycerone phosphate + D-Glyceraldehyde 3-phosphate (R01068, EC 4.1.2.13). Catalysed by fructose-bisphosphate aldolase, class II: fbaA (K4G22_12990), K4G22_17010.
(5) Glycerone phosphate <=> D-Glyceraldehyde 3-phosphate. Reaction R01015. No gene is listed for this step.
(6) D-Glyceraldehyde 3-phosphate <=> 3-Phospho-D-glyceroyl phosphate. D-Glyceraldehyde 3-phosphate + Orthophosphate + NAD+ <=> 3-Phospho-D-glyceroyl phosphate + NADH + H+ (R01061, EC 1.2.1.12). Catalysed by glyceraldehyde 3-phosphate dehydrogenase (phosphorylating): gap (K4G22_04565), gap (K4G22_27820).
(7) 3-Phospho-D-glyceroyl phosphate <=> 3-Phospho-D-glycerate. Reaction R01512. No gene is listed for this step.
(8) 3-Phospho-D-glycerate <=> 2-Phospho-D-glycerate. 2-Phospho-D-glycerate <=> 3-Phospho-D-glycerate (R01518, EC 5.4.2.11, 5.4.2.12). Catalysed by 2,3-bisphosphoglycerate-dependent phosphoglycerate mutase: K4G22_11810; 2,3-bisphosphoglycerate-independent phosphoglycerate mutase: gpmI (K4G22_27890).
(9) 2-Phospho-D-glycerate <=> Phosphoenolpyruvate. 2-Phospho-D-glycerate <=> Phosphoenolpyruvate + H2O (R00658, EC 4.2.1.11). Catalysed by enolase 1/2/3: eno (K4G22_18580), eno (K4G22_27125).
(10) Phosphoenolpyruvate => Pyruvate. ATP + Pyruvate <=> ADP + Phosphoenolpyruvate (R00200, EC 2.7.1.40). Catalysed by pyruvate kinase: pyk (K4G22_04755), pyk (K4G22_06975).

Gluconeogenesis, oxaloacetate => fructose-6P (module M00003, partly present)
(1) Oxaloacetate => Phosphoenolpyruvate. GTP + Oxaloacetate <=> GDP + Phosphoenolpyruvate + CO2 (R00431, EC 4.1.1.32). Catalysed by phosphoenolpyruvate carboxykinase (GTP): K4G22_09560. Alternatively: ITP + Oxaloacetate <=> IDP + Phosphoenolpyruvate + CO2 (R00726, EC 4.1.1.32). Catalysed by phosphoenolpyruvate carboxykinase (GTP): K4G22_09560.
(2) Phosphoenolpyruvate <=> 2-Phospho-D-glycerate. Reaction R00658 (eno), as in step 9 of module M00001.
(3) 2-Phospho-D-glycerate <=> 3-Phospho-D-glycerate. Reaction R01518 (K4G22_11810, gpmI), as in step 8 of module M00001.
(4) 3-Phospho-D-glycerate <=> 3-Phospho-D-glyceroyl phosphate. Reaction R01512. No gene is listed for this step.
(5) 3-Phospho-D-glyceroyl phosphate <=> D-Glyceraldehyde 3-phosphate. Reaction R01061 (gap), as in step 6 of module M00001.
(6) D-Glyceraldehyde 3-phosphate <=> Glycerone phosphate. Reaction R01015. No gene is listed for this step.
(7) Glycerone phosphate + D-Glyceraldehyde 3-phosphate <=> D-Fructose 1,6-bisphosphate. Reaction R01068 (fbaA, K4G22_17010), as in step 4 of module M00001.
(8) D-Fructose 1,6-bisphosphate => D-Fructose 6-phosphate. D-Fructose 1,6-bisphosphate + H2O <=> D-Fructose 6-phosphate + Orthophosphate (R00762, EC 3.1.3.11). Catalysed by fructose-1,6-bisphosphatase II: glpX (K4G22_09350).

Further reactions
- alpha-D-Glucose <=> beta-D-Glucose (R01602, EC 5.1.3.3). Catalysed by aldose 1-epimerase: K4G22_13000, K4G22_22690.
- beta-D-Glucose => beta-D-Glucose 6-phosphate. ATP + beta-D-Glucose <=> ADP + beta-D-Glucose 6-phosphate (R01600, EC 2.7.1.2). Catalysed by glucokinase: K4G22_00180, K4G22_05405, K4G22_17020, K4G22_25445.
- alpha-D-Glucose 6-phosphate <=> beta-D-Glucose 6-phosphate (R02739, EC 5.3.1.9). Catalysed by glucose-6-phosphate isomerase: pgi.
- alpha-D-Glucose 6-phosphate <=> beta-D-Fructose 6-phosphate (R02740, EC 5.3.1.9). Catalysed by glucose-6-phosphate isomerase: pgi.
- D-Fructose 6-phosphate <=> D-Fructose 1,6-bisphosphate. Diphosphate + D-Fructose 6-phosphate <=> Orthophosphate + D-Fructose 1,6-bisphosphate (R00764, EC 2.7.1.90). Catalysed by ATP-dependent phosphofructokinase / diphosphate-dependent phosphofructokinase: K4G22_06960.
- Acetate => Acetyl-CoA. ATP + Acetate + CoA <=> AMP + Diphosphate + Acetyl-CoA (R00235, EC 6.2.1.1). Catalysed by acetyl-CoA synthetase: acs (K4G22_16025), K4G22_27350.
- Acetaldehyde <=> Acetate. Acetaldehyde + NAD+ + H2O <=> Acetate + NADH + H+ (R00710, EC 1.2.1.3). Catalysed by aldehyde dehydrogenase (NAD+): K4G22_09990.
- Acetaldehyde <=> Acetate. Acetaldehyde + NADP+ + H2O <=> Acetate + NADPH + H+ (R00711, EC 1.2.1.-). Catalysed by aldehyde dehydrogenase: K4G22_29860.
- Ethanol <=> Acetaldehyde. Ethanol + NAD+ <=> Acetaldehyde + NADH + H+ (R00754, EC 1.1.1.1). Catalysed by alcohol dehydrogenase, propanol-preferring: K4G22_00075, K4G22_23635.
- Salicin 6-phosphate => beta-D-Glucose 6-phosphate. Salicin 6-phosphate + H2O <=> Salicyl alcohol + beta-D-Glucose 6-phosphate (R05134, EC 3.2.1.86). Catalysed by 6-phospho-beta-glucosidase: K4G22_21960.
- Arbutin 6-phosphate => beta-D-Glucose 6-phosphate. Arbutin 6-phosphate + H2O <=> Hydroquinone + beta-D-Glucose 6-phosphate (R05133, EC 3.2.1.86). Catalysed by 6-phospho-beta-glucosidase: K4G22_21960.

Modules complete in this genome
- Pyruvate oxidation, pyruvate => acetyl-CoA (M00307)
